A KEGG organism pathway
Organism: Vitreoscilla filiformis (Prokaryotes > Bacteria > Betaproteobacteria > Vitreoscilla)
Projected from a reference pathway through KEGG orthologs, so not all of it need apply to this organism.

Genes:
- VITFI_CDS2921: channel protein TolC [K12340]
- VITFI_CDS0711: secretion protein HlyD [K11003]
- VITFI_CDS0710: peptidase C39 [K11004]
- VITFI_CDS3159: type II secretion system protein GspD [K02453]
- VITFI_CDS3157: type II secretion system protein GspF [K02455]
- VITFI_CDS3167: type II secretion system protein GspG [K02456]
- VITFI_CDS3166: type II secretion system protein GspH [K02457]
- VITFI_CDS3165: type II secretion system protein GspI [K02458]
- VITFI_CDS3164: general secretion pathway protein GspJ [K02459]
- VITFI_CDS3163: general secretion pathway protein GspK [K02460]
- VITFI_CDS3162: general secretion pathway protein GspL [K02461]
- VITFI_CDS3161: hypothetical protein [K02462]
- VITFI_CDS1885: type II secretion system protein E [K02454; EC 7.4.2.8]
- VITFI_CDS3158: type II secretion system protein GspE [K02454; EC 7.4.2.8]
- VITFI_CDS1271: preprotein translocase subunit SecD [K03072]
- VITFI_CDS1272: preprotein translocase subunit SecF [K03074]
- VITFI_CDS0787: preprotein translocase subunit SecE [K03073]
- VITFI_CDS1950: preprotein translocase subunit SecG [K03075]
- VITFI_CDS1262: preprotein translocase subunit SecY [K03076]
- VITFI_CDS1270: preprotein translocase subunit YajC [K03210]
- VITFI_CDS0076: insertase [K03217]
- VITFI_CDS0169: Protein translocase subunit SecA [K03070; EC 7.4.2.8]
- VITFI_CDS3101: signal recognition particle-docking protein FtsY [K03110]
- VITFI_CDS0339: preprotein translocase subunit SecB [K03071]
- VITFI_CDS3100: Signal recognition particle protein [K03106; EC 3.6.5.4]
- VITFI_CDS0184: protein translocase TatA [K03116]
- VITFI_CDS0183: translocase [K03117]
- VITFI_CDS0182: preprotein translocase subunit TatC [K03118]

Name of this pathway: Bacterial secretion system - Vitreoscilla filiformis
KEGG pathway vff03070
Class: Environmental Information Processing > Membrane transport

Gram-negative bacteria secrete a wide range of proteins whose functions include biogenesis of organelles, such as pilli and flagella, nutrient acquisition, virulence, and efflux of drugs and other toxins. Six distinct secretion systems have been shown to mediate protein export through the inner and outer membranes of Gram-negative bacteria. These pathways are highly conserved throughout the Gram-negative bacterial species. In Gram-positive bacteria, secreted proteins are commonly translocated across the single membrane by the Sec pathway or the two-arginine (Tat) pathway.
